Glycine, serine, alanine, and threonine metabolism in Alteromonas macleodii ATCC 27126
Subsystem of EMBL GEMs Alteromonas macleodii ATCC 27126, a genome-scale metabolic model of Alteromonas macleodii ATCC 27126. It holds 3 reactions and 2 genes.
The model file names no subsystems; reactions are grouped by the subsystem or pathway that their identifiers have in BiGG, VMH, KEGG or MetaCyc, so a group may be only a fragment of its pathway.

- L-2-Amino-3-oxobutanoate + CoA -> Acetyl-CoA + Glycine in the cytosol. Glycine C acetyltransferase  irreversible (EC 2.3.1.37), encoded by VYL93_RS12075 [WP_014947765_1].
- L-Allo-threonine -> Acetaldehyde + Glycine in the cytosol. L-allo-Threonine Aldolase (EC 4.1.2.5), encoded by glyA [WP_014950092_1].
- L-Threonine -> Acetaldehyde + Glycine in the cytosol. Threonine aldolase (EC 4.1.2.5), encoded by glyA [WP_014950092_1].

Genes: VYL93_RS12075, glyA